Transport, extracellular in Pseudarthrobacter sulfonivorans Ar51
Subsystem of EMBL GEMs Pseudarthrobacter sulfonivorans Ar51, a genome-scale metabolic model of Pseudarthrobacter sulfonivorans Ar51. It holds 45 reactions and 30 genes.
The model file names no subsystems; reactions are grouped by the subsystem or pathway that their identifiers have in BiGG, VMH, KEGG or MetaCyc, so a group may be only a fragment of its pathway.

1. 4 aminobutyrate reversible transport in via proton symport (ABUTt2r)
   4-Aminobutanoate [extracellular space] + H+ [extracellular space] <-> 4-Aminobutanoate [cytosol] + H+ [cytosol]
   Genes: WP_058929813.1

2. Acetoacetate transport via proton symport (ACACt2)
   Acetoacetate [extracellular space] + H+ [extracellular space] <-> Acetoacetate [cytosol] + H+ [cytosol]
   Genes: WP_058932906.1

3. Acetaldehyde reversible transport (ACALDt)
   Acetaldehyde [extracellular space] <-> Acetaldehyde [cytosol]
   Genes: none (spontaneous)

4. N-acetyl-D-mannosamine transport via PTS (ACMANApts)
   Phosphoenolpyruvate [cytosol] + N-Acetyl-D-mannosamine [extracellular space] -> N-Acetyl-D-mannosamine 6-phosphate [cytosol] + Pyruvate [cytosol]

5. 2 oxoglutarate reversible transport via symport (AKGt2r)
   2-Oxoglutarate [extracellular space] + H+ [extracellular space] <-> 2-Oxoglutarate [cytosol] + H+ [cytosol]
   Genes: WP_058930128.1

6. L alanine reversible transport via proton symport (ALAt2r)
   L-Alanine [extracellular space] + H+ [extracellular space] <-> L-Alanine [cytosol] + H+ [cytosol]
   Genes: WP_058931453.1

7. D arabinose reversible transport (ARAB_Dt)
   D Arabinose [extracellular space] <-> D Arabinose [cytosol]

8. L arganine reversible transport via proton symport (ARGt2r)
   L-Arginine [extracellular space] + H+ [extracellular space] -> L-Arginine [cytosol] + H+ [cytosol]
   Genes: WP_058930841.1 or WP_058931091.1

9. ARGtiDF (ARGt5r)
   L-Arginine [extracellular space] <-> L-Arginine [cytosol]
   Genes: WP_058929697.1

10. Aspartate transport via proton symport (2 H) (ASPt2_2)
   L-Aspartate [extracellular space] + 2 H+ [extracellular space] -> L-Aspartate [cytosol] + 2 H+ [cytosol]
   Genes: WP_058931215.1

11. Butyrate transport via proton symport, reversible (BUTt2r)
   Butyrate (n-C4:0) [extracellular space] + H+ [extracellular space] <-> Butyrate (n-C4:0) [cytosol] + H+ [cytosol]
   Genes: WP_058932906.1

12. Benzoate transport (diffusion) (BZt)
   Benzoate [extracellular space] <-> Benzoate [cytosol]
   Genes: none (spontaneous)

13. Citrate reversible transport via symport (CITt2r)
   Citrate [extracellular space] + H+ [extracellular space] -> Citrate [cytosol] + H+ [cytosol]
   Genes: WP_058929565.1

14. CO2 transporter via diffusion (CO2t)
   CO2 [extracellular space] <-> CO2 [cytosol]
   Genes: none (spontaneous)

15. CO transporter via diffusion (COt)
   Carbon monoxide [cytosol] <-> Carbon monoxide [extracellular space]

16. Cytidine transport in via sodium symport (CYTDt4)
   Cytidine [extracellular space] + Sodium [extracellular space] -> Cytidine [cytosol] + Sodium [cytosol]

17. Deoxyadenosine transport in via proton symport (DADNt2)
   Deoxyadenosine [extracellular space] + H+ [extracellular space] -> Deoxyadenosine [cytosol] + H+ [cytosol]
   Genes: WP_058931105.1

18. Deoxyribose transport via ABC system (DRIBabc)
   ATP [cytosol] + H2O [cytosol] + Deoxyribose [extracellular space] -> ADP [cytosol] + H+ [cytosol] + Phosphate [cytosol] + Deoxyribose [cytosol]

19. Ethanolamine transport via diffusion  extracellular (ETHAt)
   Ethanolamine [extracellular space] <-> Ethanolamine [cytosol]

20. Fumarate transport via proton symport (2 H) (FUMt2_2)
   Fumarate [extracellular space] + 2 H+ [extracellular space] -> Fumarate [cytosol] + 2 H+ [cytosol]
   Genes: WP_058931215.1

21. Glyceraldehyde facilitated diffusion (GLYALDt)
   D-Glyceraldehyde [extracellular space] <-> D-Glyceraldehyde [cytosol]
   Genes: WP_058932385.1

22. Glycerol transport via channel (GLYCt)
   Glycerol [cytosol] <-> Glycerol [extracellular space]
   Genes: WP_058932385.1

23. Glycine reversible transport via proton symport (GLYt2r)
   Glycine [extracellular space] + H+ [extracellular space] <-> Glycine [cytosol] + H+ [cytosol]
   Genes: WP_058931453.1

24. Guanosine transport in via proton symport (GSNt2)
   Guanosine [extracellular space] + H+ [extracellular space] -> Guanosine [cytosol] + H+ [cytosol]
   Genes: WP_058931105.1

25. Guanine reversible transport via proton symport (GUAt2r)
   Guanine [extracellular space] + H+ [extracellular space] -> Guanine [cytosol] + H+ [cytosol]
   Genes: WP_058931208.1

26. H2O transport via diffusion (H2Ot)
   H2O [extracellular space] <-> H2O [cytosol]
   Genes: WP_058932048.1 (can also be spontaneous)

27. H2St
   Hydrogen sulfide [extracellular space] <-> Hydrogen sulfide [cytosol]
   Genes: none (spontaneous)

28. Hypoxanthine reversible transport via proton symport (HXANt2r)
   H+ [extracellular space] + Hypoxanthine [extracellular space] -> H+ [cytosol] + Hypoxanthine [cytosol]
   Genes: WP_058931208.1

29. L-idonate transport via proton symport, reversible (IDONt2r), EC 3.6.3
   H+ [extracellular space] + L-Idonate [extracellular space] <-> H+ [cytosol] + L-Idonate [cytosol]
   Genes: WP_058929742.1

30. Potassium reversible transport  via proton symport (Kt2r)
   H+ [extracellular space] + Potassium [extracellular space] -> H+ [cytosol] + Potassium [cytosol]
   Genes: WP_058931335.1 or WP_058931797.1 or (WP_058931335.1 and WP_083510441.1)

31. LYStiDF (LYSt5r)
   L-Lysine [extracellular space] <-> L-Lysine [cytosol]
   Genes: WP_058929697.1

32. Malate transport via proton symport (2 H) (MALt2_2)
   2 H+ [extracellular space] + L-Malate [extracellular space] -> 2 H+ [cytosol] + L-Malate [cytosol]
   Genes: WP_058931215.1

33. Sodium proton antiporter  HNA is 11 (NAt3_1)
   Sodium [cytosol] + H+ [extracellular space] -> H+ [cytosol] + Sodium [extracellular space]
   Genes: WP_058929614.1 or WP_058930852.1 or WP_058930853.1 or WP_058930854.1 or WP_058930857.1 or WP_058932608.1

34. Ammonia reversible transport (NH4t)
   Ammonium [extracellular space] <-> Ammonium [cytosol]
   Genes: WP_058930902.1 (can also be spontaneous)

35. O2 transport  diffusion (O2t)
   O2 [extracellular space] <-> O2 [cytosol]
   Genes: none (spontaneous)

36. Ornithine transport via diffusion (ORNt)
   Ornithine [extracellular space] <-> Ornithine [cytosol]
   Genes: WP_058929697.1

37. Phosphate reversible transport via symport (PIt2r)
   H+ [extracellular space] + Phosphate [extracellular space] <-> H+ [cytosol] + Phosphate [cytosol]
   Genes: WP_058930353.1

38. Pantothenate reversible transport via proton symport (PNTOt2)
   H+ [extracellular space] + (R)-Pantothenate [extracellular space] <-> H+ [cytosol] + (R)-Pantothenate [cytosol]
   Genes: WP_058929528.1

39. L proline reversible transport via proton symport (PROt2r)
   H+ [extracellular space] + L-Proline [extracellular space] <-> H+ [cytosol] + L-Proline [cytosol]
   Genes: WP_058929917.1 or WP_058930313.1

40. Pyridoxine transport via diffusion (PYDXNtr)
   Pyridoxine [extracellular space] <-> Pyridoxine [cytosol]

41. Spermidine transport out via proton antiport (SPMDt3)
   Spermidine [cytosol] + H+ [extracellular space] -> H+ [cytosol] + Spermidine [extracellular space]
   Genes: WP_058932108.1

42. Succinate transport via proton symport (2 H) (SUCCt2_2)
   2 H+ [extracellular space] + Succinate [extracellular space] -> 2 H+ [cytosol] + Succinate [cytosol]
   Genes: WP_058931215.1

43. Succinate transport via proton symport (SUCCt2r)
   H+ [extracellular space] + Succinate [extracellular space] <-> H+ [cytosol] + Succinate [cytosol]
   Genes: WP_058929412.1 or WP_058931215.1

44. Urea transport via facilitate diffusion (UREAt)
   Urea [extracellular space] <-> Urea [cytosol]
   Genes: WP_058932385.1

45. Xanthosine transport in via proton symport (XTSNt2)
   H+ [extracellular space] + Xanthosine [extracellular space] <-> H+ [cytosol] + Xanthosine [cytosol]
   Genes: WP_058931105.1